Photosynthesis > photophosphorylation > photosystem I > assembly and maintenance > assembly factor (PSA2)
Helianthus annuus, MapMan bin assignment (PLAZA 5.0)

Identifier: 1.1.4.3.7
Parent bin: Photosynthesis > photophosphorylation > photosystem I > assembly and maintenance

Genes assigned to this bin (1):
- HanXRQChr11g0344931
